Linoleic acid metabolism - Micropterus salmoides (largemouth bass)
KEGG pathway msam00591
Organism: Micropterus salmoides (largemouth bass) (Eukaryotes > Animals > Fishes > other Teleostei)
The steps and any description are KEGG's general ones. This genome's genes are matched to them by orthology.
Class: Metabolism > Lipid metabolism

[Reactions]
- Phosphatidylcholine => Linoleate. Phosphatidylcholine + H2O <=> 1-Acyl-sn-glycero-3-phosphocholine + Linoleate (R07064, EC 3.1.1.4). Catalysed by secretory phospholipase A2: proca1 (119882252), 119889596, 119891227, zgc:92162 (119891832), pla2g1b (119892217), 119896372, 119898909, 119899759, pla2g3 (119914096), 119915001, 119915071, pla2g12b (119917104); phospholipase B1, membrane-associated: 119908530, plb1 (119910973), 119910996; cytosolic phospholipase A2: 119882257, 119896422, pla2g4ab (119900432); calcium-independent phospholipase A2: pla2g6 (119898644); HRAS-like suppressor 3: rarres3l (119888513), 119889085, 119894307, 119909866, plaat1l (119918368).
- Linoleate => 9(10)-EpOME. Linoleate + Oxygen + NADPH + H+ <=> 9(10)-EpOME + NADP+ + H2O (R07055, EC 1.14.14.1). Catalysed by cytochrome P450 family 2 subfamily J: 119900968, 119900969, 119900982, 119901367; cytochrome P450 family 3 subfamily A: 119898745, 119898746, 119905426, 119916942.
- Linoleate => 12(13)-EpOME. Linoleate + Oxygen + NADPH + H+ <=> 12(13)-EpOME + NADP+ + H2O (R07056, EC 1.14.14.1). Catalysed by cytochrome P450 family 2 subfamily J: 119900968, 119900969, 119900982, 119901367; cytochrome P450 family 3 subfamily A: 119898745, 119898746, 119905426, 119916942.
